4 hydroxyphenylacetate catabolism in Caulobacter segnis ATCC 21756
Subsystem of EMBL GEMs Caulobacter segnis ATCC 21756, a genome-scale metabolic model of Caulobacter segnis ATCC 21756. It holds 7 reactions and 6 genes.
The model file names no subsystems; reactions are grouped by the subsystem or pathway that their identifiers have in BiGG, VMH, KEGG or MetaCyc, so a group may be only a fragment of its pathway.

1. 4 hydroxyphenylacetate 3 monooxygenase nadh (HPA3MO), EC 1.14.14.9
   H+ + Nicotinamide adenine dinucleotide - reduced + O2 + 4-Hydroxyphenylacetate -> H2O + Nicotinamide adenine dinucleotide + 3-4-Dihydroxyphenylacetate  (cytosol)
   Genes: B7G68_RS09200 [WP_013078924_1]

2. 3 4 dihydroxyphenylacetate 2 3 dioxygenase (DHPDO), EC 1.13.11.15
   O2 + 3-4-Dihydroxyphenylacetate -> H+ + 2-Hydroxy-5-carboxymethylmuconate-Semialdehyde  (cytosol)

3. 4 carboxy 2 hydroxymuconate 6 semialdehyde dehydrogenase (CMCMSAD), EC 1.2.1.60
   H2O + Nicotinamide adenine dinucleotide + 2-Hydroxy-5-carboxymethylmuconate-Semialdehyde -> 2 H+ + Nicotinamide adenine dinucleotide - reduced + 5-Carboxymethyl-2-hydroxymuconate  (cytosol)
   Genes: WP_013078858.1

4. 5 carboxymethyl 2 hydroxymuconate delta isomerase (CMHMI), EC 5.3.3.10
   5-Carboxymethyl-2-hydroxymuconate -> 5-Carboxy-2-oxohept-3-enedioate  (cytosol)
   Genes: B7G68_RS10810 [WP_013079233_1]

5. 5 carboxy 2 oxohept 3 enedioate decarboxylation (OPTCCL)
   H+ + 5-Carboxy-2-oxohept-3-enedioate -> CO2 + 2-Hydroxyhepta-2-4-dienedioate  (cytosol)
   Genes: B7G68_RS09095 [WP_013078904_1] or B7G68_RS14030 [WP_013079844_1]

6. 2hh24dd hydratase (2HH24DDH)
   H2O + 2-Hydroxyhepta-2-4-dienedioate -> 4-Hydroxy-2-ketopimelate  (cytosol)

7. 4h2kpi Lyase (4H2KPILY), EC 4.1.2.52
   4-Hydroxy-2-ketopimelate -> Pyruvate + Succinic semialdehyde  (cytosol)
   Genes: B7G68_RS15480 [WP_013080111_1]

Genes: B7G68_RS15480, WP_013078858.1, B7G68_RS10810, B7G68_RS09200, B7G68_RS09095, B7G68_RS14030